Alanine and Aspartate Metabolism in Chrysiogenes arsenatis DSM 11915
Subsystem of EMBL GEMs Chrysiogenes arsenatis DSM 11915, a genome-scale metabolic model of Chrysiogenes arsenatis DSM 11915. It holds 6 reactions and 7 genes.
The model file names no subsystems; reactions are grouped by the subsystem or pathway that their identifiers have in BiGG, VMH, KEGG or MetaCyc, so a group may be only a fragment of its pathway.

1. Alanine racemase, EC 5.1.1.1
   L-Alanine <-> D-Alanine  (cytosol)
   Genes: WP_027389112.1

2. L-alanine transaminase, EC 2.6.1.2
   2-Oxoglutarate + L-Alanine <-> L-Glutamate + Pyruvate  (cytosol)
   Genes: WP_027389965.1

3. Aspartate transaminase, EC 2.6.1.1
   2-Oxoglutarate + L-Aspartate <-> L-Glutamate + Oxaloacetate  (cytosol)
   Genes: WP_027389610.1 or WP_027390224.1

4. E L-alanine-alpha-keto acid aminotransferase, EC 2.6.1.12
   L-Alanine + Oxaloacetate <-> L-Aspartate + Pyruvate  (cytosol)
   Genes: WP_027389014.1

5. Asparagine synthase (glutamine-hydrolysing), EC 6.3.5.4
   L-Aspartate + ATP + L-Glutamine + H2O -> AMP + L-Asparagine + L-Glutamate + H+ + Diphosphate  (cytosol)
   Genes: WP_027389168.1

6. L-aspartate oxidase, EC 1.4.3.2
   L-Aspartate + H2O + O2 -> Hydrogen peroxide + Ammonium + Oxaloacetate  (cytosol)
   Genes: WP_027390110.1

Genes: WP_027389112.1, WP_027389965.1, WP_027389168.1, WP_027390110.1, WP_027389610.1, WP_027390224.1, WP_027389014.1